Phenylalanine metabolism in Lelliottia amnigena
Subsystem of Lelliottia_amnigena_S18_bc18__testmultiplegenomes_RAST_fbamodel_SEED_model (TheMEMOLab/SalmonMicrobialGenomeAtlas_SMGA), a genome-scale metabolic model of Lelliottia amnigena. It holds 6 reactions and 27 genes.
The model file names no subsystems; reactions are grouped by the subsystem or pathway that their identifiers have in BiGG, VMH, KEGG or MetaCyc, so a group may be only a fragment of its pathway.

- NAD + CoA + Acetaldehyde <-> NADH + Acetyl-CoA + H+ in the cytosol_0. acetaldehyde:NAD+ oxidoreductase (CoA-acetylating) (EC 1.2.1.10), encoded by (Lelliottia_amnigena_S18_bc18__testmultiplegenomes.RAST.CDS.477 or Lelliottia_amnigena_S18_bc18__testmultiplegenomes.RAST.CDS.476 or Lelliottia_amnigena_S18_bc18__testmultiplegenomes.RAST.CDS.3022 or Lelliottia_amnigena_S18_bc18__testmultiplegenomes.RAST.CDS.4809 or Lelliottia_amnigena_S18_bc18__testmultiplegenomes.RAST.CDS.2251 or Lelliottia_amnigena_S18_bc18__testmultiplegenomes.RAST.CDS.4808) or (Lelliottia_amnigena_S18_bc18__testmultiplegenomes.RAST.CDS.476 or Lelliottia_amnigena_S18_bc18__testmultiplegenomes.RAST.CDS.477).
- H2O + H+ + 2-Phenylacetamide <-> NH3 + PACT in the cytosol_0. 2-phenylacetamide amidohydrolase (EC 3.5.1.4), encoded by Lelliottia_amnigena_S18_bc18__testmultiplegenomes.RAST.CDS.4116 or Lelliottia_amnigena_S18_bc18__testmultiplegenomes.RAST.CDS.3741.
- H2O + 2-Hydroxy-6-oxonona-2,4-diene-1,9-dioate -> Succinate + H+ + Oxopent-4-enoate in the cytosol_0. 2 Hydroxy 6 oxonona 2 4 diene 1 9 dioate succinylhydrolase (EC 3.7.1.-, 3.7.1.14), encoded by Lelliottia_amnigena_S18_bc18__testmultiplegenomes.RAST.CDS.3760.
- H2O + 2-Hydroxy-6-ketononatrienedioate -> H+ + Fumarate + Oxopent-4-enoate in the cytosol_0. 2-hydroxy-6-ketononotrienedioate hydrolase (EC 3.7.1.-, 3.7.1.14), encoded by Lelliottia_amnigena_S18_bc18__testmultiplegenomes.RAST.CDS.3760.
- NAD + 4 H+ + (3S)-3-Hydroxyadipyl-CoA <-> NADH + 3-Oxoadipyl-CoA in the cytosol_0. (S)-3-hydroxyacyl-CoA:NAD+ oxidoreductase (EC 1.1.1.157, 1.1.1.35), encoded by Lelliottia_amnigena_S18_bc18__testmultiplegenomes.RAST.CDS.2601 or Lelliottia_amnigena_S18_bc18__testmultiplegenomes.RAST.CDS.1344.
- 2-Oxoglutarate + L-Phenylalanine <-> L-Glutamate + Phenylpyruvate in the cytosol_0. L-Phenylalanine:2-oxoglutarate aminotransferase (EC 2.6.1.1, 2.6.1.5, 2.6.1.57), encoded by (Lelliottia_amnigena_S18_bc18__testmultiplegenomes.RAST.CDS.3154 or Lelliottia_amnigena_S18_bc18__testmultiplegenomes.RAST.CDS.3155) or Lelliottia_amnigena_S18_bc18__testmultiplegenomes.RAST.CDS.998 or (Lelliottia_amnigena_S18_bc18__testmultiplegenomes.RAST.CDS.3886 or Lelliottia_amnigena_S18_bc18__testmultiplegenomes.RAST.CDS.4046 or Lelliottia_amnigena_S18_bc18__testmultiplegenomes.RAST.CDS.4044 or Lelliottia_amnigena_S18_bc18__testmultiplegenomes.RAST.CDS.3885 or Lelliottia_amnigena_S18_bc18__testmultiplegenomes.RAST.CDS.4045 or Lelliottia_amnigena_S18_bc18__testmultiplegenomes.RAST.CDS.3450 or Lelliottia_amnigena_S18_bc18__testmultiplegenomes.RAST.CDS.4440 or Lelliottia_amnigena_S18_bc18__testmultiplegenomes.RAST.CDS.5246 or Lelliottia_amnigena_S18_bc18__testmultiplegenomes.RAST.CDS.4439 or Lelliottia_amnigena_S18_bc18__testmultiplegenomes.RAST.CDS.4441 or Lelliottia_amnigena_S18_bc18__testmultiplegenomes.RAST.CDS.3899 or Lelliottia_amnigena_S18_bc18__testmultiplegenomes.RAST.CDS.3451 or Lelliottia_amnigena_S18_bc18__testmultiplegenomes.RAST.CDS.3898).

Genes: Lelliottia_amnigena_S18_bc18__testmultiplegenomes.RAST.CDS.477, Lelliottia_amnigena_S18_bc18__testmultiplegenomes.RAST.CDS.476, Lelliottia_amnigena_S18_bc18__testmultiplegenomes.RAST.CDS.3022, Lelliottia_amnigena_S18_bc18__testmultiplegenomes.RAST.CDS.4809, Lelliottia_amnigena_S18_bc18__testmultiplegenomes.RAST.CDS.2251, Lelliottia_amnigena_S18_bc18__testmultiplegenomes.RAST.CDS.4808, Lelliottia_amnigena_S18_bc18__testmultiplegenomes.RAST.CDS.4116, Lelliottia_amnigena_S18_bc18__testmultiplegenomes.RAST.CDS.3741, Lelliottia_amnigena_S18_bc18__testmultiplegenomes.RAST.CDS.3760, Lelliottia_amnigena_S18_bc18__testmultiplegenomes.RAST.CDS.2601, Lelliottia_amnigena_S18_bc18__testmultiplegenomes.RAST.CDS.1344, Lelliottia_amnigena_S18_bc18__testmultiplegenomes.RAST.CDS.3154, Lelliottia_amnigena_S18_bc18__testmultiplegenomes.RAST.CDS.3155, Lelliottia_amnigena_S18_bc18__testmultiplegenomes.RAST.CDS.998, Lelliottia_amnigena_S18_bc18__testmultiplegenomes.RAST.CDS.3886, Lelliottia_amnigena_S18_bc18__testmultiplegenomes.RAST.CDS.4046, Lelliottia_amnigena_S18_bc18__testmultiplegenomes.RAST.CDS.4044, Lelliottia_amnigena_S18_bc18__testmultiplegenomes.RAST.CDS.3885, Lelliottia_amnigena_S18_bc18__testmultiplegenomes.RAST.CDS.4045, Lelliottia_amnigena_S18_bc18__testmultiplegenomes.RAST.CDS.3450, Lelliottia_amnigena_S18_bc18__testmultiplegenomes.RAST.CDS.4440, Lelliottia_amnigena_S18_bc18__testmultiplegenomes.RAST.CDS.5246, Lelliottia_amnigena_S18_bc18__testmultiplegenomes.RAST.CDS.4439, Lelliottia_amnigena_S18_bc18__testmultiplegenomes.RAST.CDS.4441, Lelliottia_amnigena_S18_bc18__testmultiplegenomes.RAST.CDS.3899, Lelliottia_amnigena_S18_bc18__testmultiplegenomes.RAST.CDS.3451, Lelliottia_amnigena_S18_bc18__testmultiplegenomes.RAST.CDS.3898